Organism: Thermodesulfovibrio yellowstonii DSM 11347, genome GCF_000020985.1 (Other_Bacteria); 1 of 11 orthologous groups of one pathway present.

- Gdh, Glucose 1-dehydrogenase (COG1063; EC 1.1.1.47): THEYE_RS02260 (WP_012545565.1, 335 aa), THEYE_RS05085 (WP_012545362.1, 343 aa)
Not found in this genome: Gld (COG2303), Gnl (COG3386), GntK (COG3265), GntF (COG1070), Gad (COG4948), CutA (COG1529), CutB (COG1319), CutC (COG2080), GckA (COG2379), GarK (COG1929)

Pathway or system: Non-phosphorylated Entner-Doudoroff pathway.
